Butanoate metabolism in Kurthia sibirica

Class: Lipid metabolism. Proteins placed by automatic annotation (unreviewed entries).

Other members. Genes: DEX24_09440 (A0A2U3AKV1), DEX24_02970 (A0A2U3AP35)
